Biotin biosynthesis in Pterulicium gracile

Class: Cofactor biosynthesis. Proteins placed by automatic annotation (unreviewed entries).

Other members. Genes: BDV98DRAFT_559464 (A0A5C3R066)
